7,8-dihydroneopterin triphosphate biosynthesis in Callipepla squamata

Class: Cofactor biosynthesis. Proteins placed by automatic annotation (unreviewed entries).

Sub-pathway: 7,8-dihydroneopterin triphosphate from GTP
Step 1 of 1: GTP cyclohydrolase I (EC 3.5.4.16). Genes: ASZ78_012290 (A0A226MER3)
  GTP + H2O = 7,8-dihydroneopterin 3'-triphosphate + formate + H(+) [RHEA:17473]
